One subsystem of 78355.7 (emmamglass/ProbioticsAndWomensHealth), a genome-scale metabolic model of Streptomyces somaliensis: 5 reactions and 8 genes.
The model file names no subsystems; reactions are grouped by the subsystem or pathway that their identifiers have in BiGG, VMH, KEGG or MetaCyc, so a group may be only a fragment of its pathway.
Identifiers like srn:A4G23_03024 are KEGG genes, often of other species, which seem to stand in for this genome's matching genes.

- Propionate + ATP => Propionyladenylate + PPi in the cytosol. ATP:propanoate adenyltransferase (EC 6.2.1.1, 6.2.1.17), encoded by srn:A4G23_03024 or srn:A4G23_04825 or slau:SLA_0038 or rch:RUM_09930.
- CoA + Propionyladenylate <=> AMP + H+ + Propionyl-CoA in the cytosol. Propionyladenylate:Coa Propionyltransferase (EC 6.2.1.1, 6.2.1.17), encoded by srn:A4G23_03024 or srn:A4G23_04825 or slau:SLA_0038 or rch:RUM_09930.
- Propionate + ATP + CoA <=> ADP + Phosphate + Propionyl-CoA in the cytosol. Propanoate:CoA ligase (ADP-forming) (EC 6.2.1.13), encoded by barc:AOA65_0921 or tpaf:A3L08_09440.
- Phosphate + Propionyl-CoA <=> CoA + Propionyl phosphate in the cytosol. PTAALT-RXN (EC 2.3.1.-, 2.3.1.222, 2.3.1.8), encoded by srn:A4G23_04007.
- ATP + Propionate <=> Propionyl phosphate + ADP in the cytosol. ATP:propanoate phosphotransferase (EC 2.7.2.1, 2.7.2.15), encoded by srn:A4G23_04006.

Genes: srn:A4G23_03024, srn:A4G23_04825, slau:SLA_0038, rch:RUM_09930, barc:AOA65_0921, tpaf:A3L08_09440, srn:A4G23_04006, srn:A4G23_04007

Subsystem: Propanoate metabolism